Organism: Gluconacetobacter johannae. Proteins placed by automatic annotation (unreviewed entries).

Sub-pathway: UMP from uracil
Step 1 of 1: uracil phosphoribosyltransferase (EC 2.4.2.9). Genes: upp (HLH21_14440, A0A7W4J9D7)
  UMP + diphosphate = 5-phospho-alpha-D-ribose 1-diphosphate + uracil [RHEA:13017]

Pathway: UMP biosynthesis via salvage pathway (pyrimidine metabolism) in Gluconacetobacter johannae.
